Glutathione metabolism in Brachybacterium epidermidis
Subsystem of 2781983.3 (emmamglass/ProbioticsAndWomensHealth), a genome-scale metabolic model of Brachybacterium epidermidis. It holds 9 reactions and 11 genes.
The model file names no subsystems; reactions are grouped by the subsystem or pathway that their identifiers have in BiGG, VMH, KEGG or MetaCyc, so a group may be only a fragment of its pathway.
The model names genes by KEGG entries, such as bsau:DWV08_08450. These are probably homologs, not this organism's own genes.

- NADP + Isocitrate => NADPH + CO2 + 2-Oxoglutarate in the cytosol. Isocitrate Dehydrogenase (Nadp+) (EC 1.1.1.42), encoded by bsau:DWV08_08450.
- Cadaverine + S-Adenosylmethioninamine <=> Aminopropylcadaverine + H+ + 5-Methylthioadenosine in the cytosol. S-adenosylmethioninamine:cadaverine 3-aminopropyltransferase (EC 2.5.1.16), encoded by tht:E2K93_07945 or lhk:LHK_02683.
- R-S-Glutathione + H2O <=> R-S-Cysteinylglycine + L-Glutamate in the cytosol. (5-Glutamyl)-peptide:amino-acid 5-glutamyltransferase (EC 2.3.2.2), encoded by kra:Krad_0148 or amd:AMED_0106.
- H2O + GSH <=> L-Glutamate + Cys-Gly in the cytosol. Glutathione Gamma-Glutamylaminopeptidase (EC 2.3.2.2, 3.4.19.13), encoded by kra:Krad_0148 or amd:AMED_0106.
- ATP + L-Glutamate + L-Cysteine => gamma-Glutamylcysteine + ADP + Phosphate + H+ in the cytosol. Gamma-Glutamylcysteine Synthetase (EC 6.3.2.2), encoded by rav:AAT18_12605 or fra:Francci3_2911 or pseh:XF36_02930.
- Cys-Gly + H2O <=> Glycine + L-Cysteine in the cytosol. L-cysteinylglycine dipeptidase (EC 3.4.11.1, 3.4.11.2, 3.4.11.23), encoded by bgg:CFK41_08535 or brr:C1N80_13055.
- R-S-Cysteinylglycine + H2O <=> R-S-Alanine + Glycine in the cytosol. Cytosol Aminopeptidase (EC 3.4.11.1, 3.4.11.2, 3.4.11.23), encoded by bgg:CFK41_08535 or brr:C1N80_13055.
- L-Amino acid + GSH <=> (5-L-Glutamyl)-L-amino acid + Cys-Gly in the cytosol. Glutathione:L-Amino-Acid 5-Glutamyltransferase (EC 2.3.2.2), encoded by kra:Krad_0148 or amd:AMED_0106.
- H2O2 + 2 GSH => 2 H2O + Oxidized glutathione in the cytosol. GLUTATHIONE PEROXIDASE 6 (EC 1.11.1.9), encoded by brr:C1N80_03655.

Genes: bsau:DWV08_08450, tht:E2K93_07945, lhk:LHK_02683, bgg:CFK41_08535, brr:C1N80_13055, kra:Krad_0148, amd:AMED_0106, rav:AAT18_12605, fra:Francci3_2911, pseh:XF36_02930, brr:C1N80_03655